Arginine and proline metabolism in Desulfobacterium autotrophicum HRM2
Subsystem of EMBL GEMs Desulfobacterium autotrophicum HRM2, a genome-scale metabolic model of Desulfobacterium autotrophicum HRM2. It holds 31 reactions and 33 genes.
The model file names no subsystems; reactions are grouped by the subsystem or pathway that their identifiers have in BiGG, VMH, KEGG or MetaCyc, so a group may be only a fragment of its pathway.

- N2-Acetyl-L-ornithine + H2O -> Acetate + Ornithine in the cytosol. Acetylornithine deacetylase (EC 3.5.1.16), encoded by WP_015903116.1 or WP_015906632.1.
- Carbamoyl phosphate + Ornithine <-> L-Citrulline + H+ + Phosphate in the cytosol. Ornithine carbamoyltransferase (EC 2.1.3.3), encoded by WP_015904609.1.
- L-Aspartate + ATP + L-Citrulline -> AMP + N(omega)-(L-Arginino)succinate + H+ + Diphosphate in the cytosol. Argininosuccinate synthase (EC 6.3.4.5), encoded by WP_015904608.1.
- N(omega)-(L-Arginino)succinate <-> L-Arginine + Fumarate in the cytosol. Argininosuccinate lyase (EC 4.3.2.1), encoded by WP_015904607.1.
- L-Arginine + H+ -> Agmatine + CO2 in the cytosol. Arginine decarboxylase (EC 4.1.1.19), encoded by WP_012662513.1.
- Agmatine + H2O -> Putrescine + Urea in the cytosol. Agmatinase (EC 3.5.3.11), encoded by WP_012662510.1.
- 2-Oxoglutarate + Putrescine -> 4-Aminobutanal + L-Glutamate in the cytosol. Putrescine Transaminase (EC 2.6.1.82), encoded by WP_015903312.1.
- 4-Aminobutanal + H2O + NAD+ -> 4-Aminobutanoate + 2 H+ + NADH in the cytosol. Aminobutyraldehyde dehydrogenase (EC 1.2.1.3), encoded by WP_015903065.1.
- 4-Aminobutanoate + 2-Oxoglutarate -> L-Glutamate + Succinic semialdehyde in the cytosol. 4-aminobutyrate transaminase (EC 2.6.1.19), encoded by WP_015903924.1 or WP_015905677.1.
- Acetyl-CoA + L-Glutamate -> N-Acetyl-L-glutamate + CoA + H+ in the cytosol. N-acetylglutamate synthase (EC 2.3.1.1), encoded by WP_015905164.1.
- N-Acetyl-L-glutamate + ATP -> N-Acetyl-L-glutamyl 5-phosphate + ADP in the cytosol. Acetylglutamate kinase (EC 2.7.2.8), encoded by WP_041273972.1.
- N-Acetyl-L-glutamate 5-semialdehyde + NADP+ + Phosphate <-> N-Acetyl-L-glutamyl 5-phosphate + H+ + NADPH in the cytosol. N-acetyl-g-glutamyl-phosphate reductase (EC 1.2.1.38), encoded by WP_015904520.1.
- N2-Acetyl-L-ornithine + 2-Oxoglutarate <-> N-Acetyl-L-glutamate 5-semialdehyde + L-Glutamate in the cytosol. Acetylornithine transaminase (EC 2.6.1.11), encoded by WP_015904610.1 or WP_015906016.1.
- N-Acetyl-L-glutamate 5-semialdehyde + H2O -> Acetate + L-Glutamate 5-semialdehyde in the cytosol. N-acetylornithine deacetylase, encoded by WP_015903116.1 or WP_015906632.1.
- L-Glutamate 5-semialdehyde -> 1-Pyrroline-5-carboxylate + H+ + H2O in the cytosol. L-glutamate 5-semialdehyde dehydratase (spontaneous), spontaneous (no gene).
- 1-Pyrroline-5-carboxylate + 2 H2O + NAD+ -> L-Glutamate + H+ + NADH in the cytosol. 1-pyrroline-5-carboxylate dehydrogenase (EC 1.5.1.12), encoded by WP_015903582.1.
- ATP + L-Glutamate -> ADP + L-Glutamate 5-phosphate in the cytosol. Glutamate 5-kinase (EC 2.7.2.11), encoded by WP_015905016.1.
- L-Glutamate 5-phosphate + H+ + NADPH -> L-Glutamate 5-semialdehyde + NADP+ + Phosphate in the cytosol. Glutamate-5-semialdehyde dehydrogenase (EC 1.2.1.41), encoded by WP_015905017.1.
- L-Glutamate + 2-keto-4-methylthiobutyrate -> 2-Oxoglutarate + L-Methionine in the cytosol. 2-keto-4-methylthiobutyrate transamination (EC 2.6.1.5, 2.6.1.57), encoded by WP_041273203.1.
- 2-Oxoglutarate + Ornithine -> L-Glutamate + L-Glutamate 5-semialdehyde in the cytosol. Ornithine transaminase (EC 2.6.1.13), encoded by WP_015903312.1 or WP_015904221.1.
- 1-Pyrroline-5-carboxylate + 2 H+ + NADH -> NAD+ + L-Proline in the cytosol. Pyrroline-5-carboxylate reductase(nadh) (EC 1.5.99.8), encoded by WP_015905857.1.
- FAD + L-Proline -> 1-Pyrroline-5-carboxylate + FADH2 + H+ in the cytosol. Proline dehydrogenase (EC 1.5.99.8), encoded by WP_015903147.1.
- S-Adenosylmethioninamine + Putrescine -> 5-Methylthioadenosine + H+ + Spermidine in the cytosol. Spermidine synthase (EC 2.5.1.16), encoded by WP_012662988.1 or WP_015904872.1.
- 5-Methylthioadenosine + Phosphate -> Adenine + 5-Methylthio-5-deoxy-D-ribose 1-phosphate in the cytosol. 5  methylthioadenosine phosphorylase (EC 2.4.2.28), encoded by WP_012662882.1.
- 5-Methylthio-5-deoxy-D-ribose 1-phosphate <-> 5-Methylthio-5-deoxy-D-ribulose 1-phosphate in the cytosol. 5-methylthioribose-1-phosphate isomerase (EC 5.3.1.23), encoded by WP_041273578.1.
- 5-Methylthio-5-deoxy-D-ribulose 1-phosphate -> H2O + 2,3-diketo-5-methylthio-1-phosphopentane in the cytosol. 5-Methylthio-5-deoxy-D-ribulose 1-phosphate dehydratase (EC 4.2.1.109), no gene assigned.
- H2O + O2 + 2,3-diketo-5-methylthio-1-phosphopentane -> Formate + 2 H+ + Phosphate + 2-keto-4-methylthiobutyrate in the cytosol. 2,3-diketo-5-methylthio-1-phosphopentane degradation reaction, no gene assigned.
- H+ + Ornithine -> CO2 + Putrescine in the cytosol. Ornithine Decarboxylase (EC 4.1.1.17), encoded by WP_015902920.1.
- S-Adenosyl-L-methionine + H+ -> S-Adenosylmethioninamine + CO2 in the cytosol. Adenosylmethionine decarboxylase (EC 4.1.1.50), encoded by WP_012662989.1.
- H2O + L-Prolinylglycine -> Glycine + L-Proline in the cytosol. Aminopeptidase (pro-gly), encoded by WP_015904310.1 or WP_015905837.1.
- 2 ATP + L-Glutamine + H2O + Bicarbonate -> 2 ADP + Carbamoyl phosphate + L-Glutamate + 2 H+ + Phosphate in the cytosol. Carbamoyl-phosphate synthase (glutamine-hydrolysing) (EC 6.3.5.5), encoded by WP_015906535.1 or (WP_015906535.1 and WP_015906536.1).